Organism: Elaeis guineensis
Source: MapMan bin assignment (PLAZA 5.0)

Genes assigned to this bin (3):
- p5.00_sc18390_p0001
- p5.00_sc00022_p0097
- p5.00_sc00018_p0127

MapMan bin: RNA processing > RNA modification > N6-threonylcarbamoylation > KEOPS/EKC threonylcarbamoyl-AMP synthase complex > component PCC1
Identifier: 16.5.2.2.4
Parent bin: RNA processing > RNA modification > N6-threonylcarbamoylation > KEOPS/EKC threonylcarbamoyl-AMP synthase complex
